# Cytoskeleton organisation > microtubular network > microtubule dynamics > microtubule growth pause state regulator (SPR2)

Organism: Oryza alta
Source: MapMan bin assignment (PLAZA 5.0)

Genes assigned to this bin (2):
- GWHGAZTO044201
- GWHGAZTO091706

Identifier: 20.1.5.3
Parent bin: Cytoskeleton organisation > microtubular network > microtubule dynamics
